Type IX secretion/gliding motility system in Salegentibacter mishustinae F1

Genome GCF_020310005.1 (Bacteroidota); 14 of 17 orthologous groups present.

- PorK, Type IX secretion system/gliding motility periplasmic component PorK/GldK, forms PorK-PorN ring (COG6063): LDL76_RS03150 (WP_225573258.1, 454 aa)
- PorL, Type IX secretion system/gliding motility motor stator component PorL/GldL (COG6064): LDL76_RS03145 (WP_225573257.1, 219 aa)
- PorM, Type IX secretion system/gliding motility motor rotor component PorM/GldM (COG6065): LDL76_RS03140 (WP_225573256.1, 514 aa)
- PorN, Type IX secretion system/gliding motility periplasmic component PorN/GldN, forms PorK-PorN ring (COG6066): LDL76_RS03135 (WP_057482975.1, 297 aa)
- PorP, Outer membrane porin, includes type IX secretion system component PorP/SprF (COG6067): LDL76_RS02665 (WP_057482256.1, 313 aa), LDL76_RS03455 (WP_225573307.1, 331 aa), LDL76_RS12145 (WP_225571965.1, 303 aa)
- PorT, Type IX secretion system outer membrane porin PorT/SprT, contains beta-barrel domain (COG6069): LDL76_RS00170 (WP_225572809.1, 199 aa), LDL76_RS06405 (WP_225573770.1, 179 aa), LDL76_RS06630 (WP_225573809.1, 242 aa), LDL76_RS09085 (WP_225571471.1, 220 aa), LDL76_RS11850 (WP_057480777.1, 199 aa), LDL76_RS15605 (WP_225572476.1, 185 aa)
- PorV, Type IX secretion system outer membrane component PorV/LptO (COG6071): LDL76_RS02800 (WP_057482280.1, 384 aa)
- PorW, Type IX secretion system component PorW/SprE, contains TPR repeats (COG6072): LDL76_RS05520 (WP_225573622.1, 836 aa)
- Plug, Type IX secretion system periplasmic plug component (COG6074): LDL76_RS09160 (WP_225571482.1, 417 aa)
- PorX, Response regulator PorX of type IX secretion system, combines REC and PglZ domains (COG6076): LDL76_RS15000 (WP_225572372.1, 516 aa)
- SprA, Type IX secretion system outer membrane translocon component Sov/SprA (COG6073): LDL76_RS03580 (WP_225574130.1, 2367 aa)
- SprB, Cell surface protein, contains SprB repeat of type IX secretion system (COG6075): LDL76_RS01590 (WP_225573031.1, 692 aa), LDL76_RS01625 (WP_225573036.1, 698 aa), LDL76_RS09125 (WP_225571476.1, 2966 aa)
- CTD-A, Type IX system secreted protein, contains C-terminal sorting domain type A (COG6083): LDL76_RS00610 (WP_225572877.1, 2708 aa), LDL76_RS04075 (WP_225573395.1, 991 aa), LDL76_RS06750 (WP_225573828.1, 114 aa), LDL76_RS09120 (WP_225571475.1, 2161 aa), LDL76_RS09125 (WP_225571476.1, 2966 aa), LDL76_RS09130 (WP_225571477.1, 2715 aa), LDL76_RS12665 (WP_225572041.1, 581 aa), LDL76_RS12985 (WP_225572097.1, 2718 aa), LDL76_RS13810 (WP_225572169.1, 190 aa), LDL76_RS15540 (WP_225572465.1, 151 aa), LDL76_RS17250 (WP_225572768.1, 1795 aa)
- CTD-B, Type IX system secreted protein, contains C-terminal sorting domain type B (COG6085): LDL76_RS02100 (WP_225573115.1, 613 aa), LDL76_RS02660 (WP_225573177.1, 1691 aa), LDL76_RS10730 (WP_225571743.1, 921 aa), LDL76_RS12150 (WP_225571966.1, 3372 aa), LDL76_RS14715 (WP_225572320.1, 617 aa)
Not found in this genome: PorQ (COG6068), PorU (COG6070), CTD-C (COG6086)
